Pathway: Arginine biosynthesis - Uncinocarpus reesii
KEGG pathway ure00220
Organism: Uncinocarpus reesii (Eukaryotes > Fungi > Ascomycetes > Eurotiomycetes)
Genes are placed on KEGG's reference pathway by orthology. The organism may not use every step.
Class: Metabolism > Amino acid metabolism

## Ornithine biosynthesis, glutamate => ornithine (module M00028, complete in this genome)
1. L-Glutamate => N-Acetyl-L-glutamate. Acetyl-CoA + L-Glutamate <=> CoA + N-Acetyl-L-glutamate (R00259, EC 2.3.1.1). Catalysed by amino-acid N-acetyltransferase: UREG_02431; glutamate N-acetyltransferase / amino-acid N-acetyltransferase: UREG_04192.
2. N-Acetyl-L-glutamate => N-Acetyl-L-glutamate 5-phosphate. ATP + N-Acetyl-L-glutamate <=> ADP + N-Acetyl-L-glutamate 5-phosphate (R02649, EC 2.7.2.8). Catalysed by N-acetyl-gamma-glutamyl-phosphate reductase / acetylglutamate kinase: UREG_05958.
3. N-Acetyl-L-glutamate 5-phosphate => N-Acetyl-L-glutamate 5-semialdehyde. N-Acetyl-L-glutamate 5-semialdehyde + Orthophosphate + NADP+ <=> N-Acetyl-L-glutamate 5-phosphate + NADPH + H+ (R03443, EC 1.2.1.38). Catalysed by N-acetyl-gamma-glutamyl-phosphate reductase / acetylglutamate kinase: UREG_05958.
4. N-Acetyl-L-glutamate 5-semialdehyde => N-Acetylornithine. N-Acetylornithine + 2-Oxoglutarate <=> N-Acetyl-L-glutamate 5-semialdehyde + L-Glutamate (R02283, EC 2.6.1.11). Catalysed by acetylornithine aminotransferase: UREG_06414.
5. N-Acetylornithine => L-Ornithine. N-Acetylornithine + H2O <=> Acetate + L-Ornithine (R00669, EC 3.5.1.16). Catalysed by acetylornithine deacetylase: UREG_07869. Alternatively: N-Acetylornithine + L-Glutamate <=> L-Ornithine + N-Acetyl-L-glutamate (R02282, EC 2.3.1.35). Catalysed by glutamate N-acetyltransferase / amino-acid N-acetyltransferase: UREG_04192.

## Ornithine-ammonia cycle (module M00978, partly present)
1. Ammonia => L-Glutamine. ATP + L-Glutamate + Ammonia <=> ADP + Orthophosphate + L-Glutamine (R00253, EC 6.3.1.2). Catalysed by glutamine synthetase: UREG_05173, UREG_05961.
2. L-Glutamine => Carbamoyl phosphate. 2 ATP + L-Glutamine + HCO3- + H2O <=> 2 ADP + Orthophosphate + L-Glutamate + Carbamoyl phosphate (R00575, EC 6.3.5.5). Catalysed by carbamoyl-phosphate synthase large subunit: UREG_01493; carbamoyl-phosphate synthase small subunit: UREG_04319; carbamoyl-phosphate synthase / aspartate carbamoyltransferase: UREG_04713.
3. Carbamoyl phosphate => L-Citrulline. Carbamoyl phosphate + L-Ornithine <=> Orthophosphate + L-Citrulline (R01398, EC 2.1.3.3). Catalysed by ornithine carbamoyltransferase: UREG_06794.
4. L-Citrulline => N-(L-Arginino)succinate. Reaction R01954. No gene is listed for this step.
5. N-(L-Arginino)succinate => L-Arginine. N-(L-Arginino)succinate <=> Fumarate + L-Arginine (R01086, EC 4.3.2.1). Catalysed by argininosuccinate lyase: UREG_01298.
6. L-Arginine => CO2 + Ammonia. Reaction R13308. No gene is listed for this step.

## Further reactions
* N-Acetyl-L-citrulline => L-Citrulline. N-Acetyl-L-citrulline + H2O <=> Acetate + L-Citrulline (R09107, EC 3.5.1.16). Catalysed by acetylornithine deacetylase: UREG_07869.
* L-Arginine => L-Ornithine + Urea. L-Arginine + H2O <=> L-Ornithine + Urea (R00551, EC 3.5.3.1). Catalysed by arginase: UREG_07442.
* L-Glutamate <=> Ammonia. L-Glutamate + NAD+ + H2O <=> 2-Oxoglutarate + Ammonia + NADH + H+ (R00243, EC 1.4.1.2). Catalysed by glutamate dehydrogenase: UREG_00930.
* L-Glutamate <=> Ammonia. L-Glutamate + NADP+ + H2O <=> 2-Oxoglutarate + Ammonia + NADPH + H+ (R00248, EC 1.4.1.4). Catalysed by glutamate dehydrogenase (NADP+): UREG_06801.
* L-Glutamine => Ammonia. L-Glutamine + H2O <=> L-Glutamate + Ammonia (R00256, EC 6.3.5.5). Catalysed by carbamoyl-phosphate synthase large subunit: UREG_01493; carbamoyl-phosphate synthase small subunit: UREG_04319; carbamoyl-phosphate synthase / aspartate carbamoyltransferase: UREG_04713.
* Urea => Ammonia + HCO3-. Urea + 2 H2O <=> HCO3- + 2 Ammonia (R13420, EC 3.5.1.5). Catalysed by urease: UREG_06617.
* 2-Oxoglutarate => L-Glutamate. L-Alanine + 2-Oxoglutarate <=> Pyruvate + L-Glutamate (R00258, EC 2.6.1.2). Catalysed by alanine transaminase: UREG_01197.
* 2-Oxoglutarate => L-Glutamate. L-Aspartate + 2-Oxoglutarate <=> Oxaloacetate + L-Glutamate (R00355, EC 2.6.1.1). Catalysed by aspartate aminotransferase, cytoplasmic: UREG_01031, UREG_02186; aspartate aminotransferase, mitochondrial: UREG_05144.

## Modules complete in this genome
* Ornithine biosynthesis, glutamate => ornithine (M00028)
